Organism: Thiohalophilus thiocyanatoxydans. Proteins placed by automatic annotation (unreviewed entries).

Member: chorismate lyase (EC 4.1.3.40). Genes: ubiC (EDC23_0440, A0A4R8ITV1)
  chorismate = 4-hydroxybenzoate + pyruvate [RHEA:16505]
Member: 4-hydroxybenzoate polyprenyltransferase (EC 2.5.1.39). Genes: ubiA (EDC23_0441, A0A4R8J1L0)
  all-trans-octaprenyl diphosphate + 4-hydroxybenzoate = 4-hydroxy-3-(all-trans-octaprenyl)benzoate + diphosphate [RHEA:27782]
Member: 2-methoxy-6-polyprenyl-1,4-benzoquinol methylase (EC 2.1.1.201); demethylmenaquinone methyltransferase (EC 2.1.1.163). Genes: ubiE (EDC23_0253, A0A4R8IS72)
  a 2-methoxy-6-(all-trans-polyprenyl)benzene-1,4-diol + S-adenosyl-L-methionine = a 5-methoxy-2-methyl-3-(all-trans-polyprenyl)benzene-1,4-diol + S-adenosyl-L-homocysteine + H(+) [RHEA:28286]
  a 2-demethylmenaquinol + S-adenosyl-L-methionine = a menaquinol + S-adenosyl-L-homocysteine + H(+) [RHEA:42640]
Member: 4-hydroxy-3-polyprenylbenzoate decarboxylase (EC 4.1.1.98). Genes: ubiD (EDC23_0273, A0A4R8IS89)
  a 4-hydroxy-3-(all-trans-polyprenyl)benzoate + H(+) = a 2-(all-trans-polyprenyl)phenol + CO2 [RHEA:41680]
Member: 3-demethylubiquinol 3-O-methyltransferase (EC 2.1.1.64); 2-polyprenyl-6-hydroxyphenol methylase (EC 2.1.1.222). Genes: ubiG (EDC23_1019, A0A4R8IQQ6)
  a 3-demethylubiquinol + S-adenosyl-L-methionine = a ubiquinol + S-adenosyl-L-homocysteine + H(+) [RHEA:44380]
  a 3-(all-trans-polyprenyl)benzene-1,2-diol + S-adenosyl-L-methionine = a 2-methoxy-6-(all-trans-polyprenyl)phenol + S-adenosyl-L-homocysteine + H(+) [RHEA:31411]
Member: 3-demethoxyubiquinol 3-hydroxylase (EC 1.14.99.60). Genes: coq7 (EDC23_0636, A0A4R8J315)
  a 5-methoxy-2-methyl-3-(all-trans-polyprenyl)benzene-1,4-diol + AH2 + O2 = a 3-demethylubiquinol + A + H2O [RHEA:50908]
Other members. Genes: ubiU (EDC23_0027, A0A4R8ISQ7), EDC23_0666 (A0A4R8ITB4), EDC23_0667 (A0A4R8ITB9), ubiT (EDC23_0029, A0A4R8IVY6), ubiJ (EDC23_0251, A0A4R8IWK6), ubiB (EDC23_0116, A0A4R8J0D3), ubiV (EDC23_0028, A0A4R8J0H9), ubiK (EDC23_2850, A0A4V3H3A6)

Pathway: ubiquinone biosynthesis (cofactor biosynthesis) in Thiohalophilus thiocyanatoxydans.
